Organism: Brachypodium distachyon
Source: MapMan bin assignment (PLAZA 5.0)

Genes assigned to this bin (1):
- LOC100838953 (cleavage stimulation factor subunit 77)

MapMan bin: RNA processing > RNA 3'-end processing > mRNA polyadenylation > Cleavage Stimulatory Factor (CstF) complex > component CstF77/Rna14
Identifier: 16.3.1.3.1
Parent bin: RNA processing > RNA 3'-end processing > mRNA polyadenylation > Cleavage Stimulatory Factor (CstF) complex
